# SEMA3G
Organism: Sus scrofa

Receptors in cell-cell communication lists:
1. NRP2: listed by ConnectomeDB2025; inferred from the human pair; PMID 16098142, 27880905
2. PLXNA1: listed by ConnectomeDB2025; inferred from the human pair; PMID 32365351
3. PLXNA4: listed by ConnectomeDB2025; inferred from the human pair; PMID 32365351
4. PLXND1: listed by ConnectomeDB2025; inferred from the human pair; PMID 27880905